Pathway: Sphingolipid metabolism - Streptomyces kanamyceticus
KEGG pathway ska00600
Organism: Streptomyces kanamyceticus (Prokaryotes > Bacteria > Actinomycetota > Streptomyces)
The steps and any description are KEGG's general ones. This genome's genes are matched to them by orthology.
Class: Metabolism > Lipid metabolism

Reactions
Digalactosylceramide => Galactosylceramide. Digalactosylceramide + H2O <=> Galactosylceramide + D-Galactose (R04019, EC 3.2.1.22). Catalysed by alpha-galactosidase: CP970_04340, CP970_38530.
Lactosylceramide => Glucosylceramide. Lactosylceramide + H2O <=> Glucosylceramide + D-Galactose (R03355, EC 3.2.1.23). Catalysed by beta-galactosidase: CP970_09205.
Gangliotriaosylceramide-II3 sulfate => Lactosylceramide sulfate. Gangliotriaosylceramide-II3 sulfate + H2O <=> Lactosylceramide sulfate + N-Acetyl-D-galactosamine (R12963, EC 3.2.1.52). Catalysed by hexosaminidase: CP970_03295, CP970_16435, CP970_16465, CP970_27005, CP970_27920, CP970_31675.
GM4 => Galactosylceramide. Galactosylceramide + N-Acetylneuraminate <=> GM4 + H2O (R04018, EC 3.2.1.18). Catalysed by sialidase-1: CP970_05540, CP970_31165.
Globoside => alpha-D-Galactosyl-(1->4)-beta-D-galactosyl-(1->4)-beta-D-glucosyl-(1<->1)-ceramide. alpha-D-Galactosyl-(1->4)-beta-D-galactosyl-(1->4)-beta-D-glucosyl-(1<->1)-ceramide + N-Acetyl-D-galactosamine <=> Globoside + H2O (R04184, EC 3.2.1.52). Catalysed by hexosaminidase: CP970_03295, CP970_16435, CP970_16465, CP970_27005, CP970_27920, CP970_31675.
alpha-D-Galactosyl-(1->4)-beta-D-galactosyl-(1->4)-beta-D-glucosyl-(1<->1)-ceramide => Lactosylceramide. alpha-D-Galactosyl-(1->4)-beta-D-galactosyl-(1->4)-beta-D-glucosyl-(1<->1)-ceramide + H2O <=> D-Galactose + Lactosylceramide (R03618, EC 3.2.1.22). Catalysed by alpha-galactosidase: CP970_04340, CP970_38530.
N-Acetyl-D-galactosaminyl-(N-acetylneuraminyl)-D-galactosyl-D-glucosylceramide => GM3. N-Acetyl-D-galactosaminyl-(N-acetylneuraminyl)-D-galactosyl-D-glucosylceramide + H2O <=> GM3 + N-Acetyl-D-galactosamine (R04586, EC 3.2.1.52). Catalysed by hexosaminidase: CP970_03295, CP970_16435, CP970_16465, CP970_27005, CP970_27920, CP970_31675.
GM3 => Lactosylceramide. Lactosylceramide + N-Acetylneuraminate <=> GM3 + H2O (R03491, EC 3.2.1.18). Catalysed by sialidase-1: CP970_05540, CP970_31165.
GA2 => Lactosylceramide. GA2 + H2O <=> Lactosylceramide + N-Acetyl-D-galactosamine (R03492, EC 3.2.1.52). Catalysed by hexosaminidase: CP970_03295, CP970_16435, CP970_16465, CP970_27005, CP970_27920, CP970_31675.
